Pathway: Carbon fixation in photosynthetic organisms - Oxynema aestuarii
KEGG pathway oxy00710
Organism: Oxynema aestuarii (Prokaryotes > Bacteria > Cyanobacteriota > Oxynema)
Projected from a reference pathway through KEGG orthologs, so not all of it need apply to this organism.
Class: Metabolism > Energy metabolism

[Reductive pentose phosphate cycle (Calvin cycle) (module M00165, complete in this genome)]
1. CO2 + D-Ribulose 1,5-bisphosphate => 3-Phospho-D-glycerate. D-Ribulose 1,5-bisphosphate + CO2 + H2O <=> 2 3-Phospho-D-glycerate (R00024, EC 4.1.1.39). Catalysed by ribulose-bisphosphate carboxylase large chain: HCG48_09555; ribulose-bisphosphate carboxylase small chain: HCG48_09565.
2. 3-Phospho-D-glycerate => 3-Phospho-D-glyceroyl phosphate. ATP + 3-Phospho-D-glycerate <=> ADP + 3-Phospho-D-glyceroyl phosphate (R01512, EC 2.7.2.3). Catalysed by phosphoglycerate kinase: HCG48_01685.
3. 3-Phospho-D-glyceroyl phosphate => D-Glyceraldehyde 3-phosphate. D-Glyceraldehyde 3-phosphate + Orthophosphate + NAD+ <=> 3-Phospho-D-glyceroyl phosphate + NADH + H+ (R01061, EC 1.2.1.12, 1.2.1.59). Catalysed by glyceraldehyde 3-phosphate dehydrogenase (phosphorylating): gap (HCG48_12705); glyceraldehyde-3-phosphate dehydrogenase (NAD(P)+) (phosphorylating): HCG48_22255. Alternatively: D-Glyceraldehyde 3-phosphate + Orthophosphate + NADP+ <=> 3-Phospho-D-glyceroyl phosphate + NADPH + H+ (R01063, EC 1.2.1.59). Catalysed by glyceraldehyde-3-phosphate dehydrogenase (NAD(P)+) (phosphorylating): HCG48_22255.
4. D-Glyceraldehyde 3-phosphate <=> Glycerone phosphate (R01015, EC 5.3.1.1). Catalysed by triosephosphate isomerase (TIM): HCG48_14055.
5. D-Glyceraldehyde 3-phosphate + Glycerone phosphate => D-Fructose 1,6-bisphosphate. D-Fructose 1,6-bisphosphate <=> Glycerone phosphate + D-Glyceraldehyde 3-phosphate (R01068, EC 4.1.2.13). Catalysed by fructose-bisphosphate aldolase, class II: fba (HCG48_16940).
6. D-Fructose 1,6-bisphosphate => D-Fructose 6-phosphate. D-Fructose 1,6-bisphosphate + H2O <=> D-Fructose 6-phosphate + Orthophosphate (R00762, EC 3.1.3.11). Catalysed by fructose-1,6-bisphosphatase I: fbp (HCG48_18885); fructose-1,6-bisphosphatase II / sedoheptulose-1,7-bisphosphatase: glpX (HCG48_17925).
7. D-Fructose 6-phosphate + D-Glyceraldehyde 3-phosphate <=> D-Erythrose 4-phosphate + D-Xylulose 5-phosphate (R01067, EC 2.2.1.1). Catalysed by transketolase: tkt (HCG48_00315).
8. D-Erythrose 4-phosphate + Glycerone phosphate => Sedoheptulose 1,7-bisphosphate. Sedoheptulose 1,7-bisphosphate <=> Glycerone phosphate + D-Erythrose 4-phosphate (R01829, EC 4.1.2.13). Catalysed by fructose-bisphosphate aldolase, class II: fba.
9. From the product of step 7: D-Erythrose 4-phosphate + D-Fructose 6-phosphate => Sedoheptulose 7-phosphate + D-Glyceraldehyde 3-phosphate. Sedoheptulose 7-phosphate + D-Glyceraldehyde 3-phosphate <=> D-Erythrose 4-phosphate + D-Fructose 6-phosphate (R08575, EC 2.2.1.2). Catalysed by transaldolase: tal (HCG48_18890), HCG48_23175.
10. From the product of step 8: Sedoheptulose 1,7-bisphosphate => Sedoheptulose 7-phosphate. Sedoheptulose 1,7-bisphosphate + H2O <=> Sedoheptulose 7-phosphate + Orthophosphate (R01845, EC 3.1.3.11, 3.1.3.37). Catalysed by fructose-1,6-bisphosphatase II / sedoheptulose-1,7-bisphosphatase: glpX.
11. Sedoheptulose 7-phosphate + D-Glyceraldehyde 3-phosphate <=> D-Ribose 5-phosphate + D-Xylulose 5-phosphate (R01641, EC 2.2.1.1). Catalysed by transketolase: tkt.
12. D-Ribose 5-phosphate <=> D-Ribulose 5-phosphate (R01056, EC 5.3.1.6). Catalysed by ribose 5-phosphate isomerase A: rpiA (HCG48_07625).
13. From the product of step 11: D-Xylulose 5-phosphate => D-Ribulose 5-phosphate. D-Ribulose 5-phosphate <=> D-Xylulose 5-phosphate (R01529, EC 5.1.3.1). Catalysed by ribulose-phosphate 3-epimerase: HCG48_21745.
14. D-Ribulose 5-phosphate => D-Ribulose 1,5-bisphosphate. ATP + D-Ribulose 5-phosphate <=> ADP + D-Ribulose 1,5-bisphosphate (R01523, EC 2.7.1.19). Catalysed by phosphoribulokinase: HCG48_21880.

[CAM (Crassulacean acid metabolism), dark (module M00168, complete in this genome)]
1. Phosphoenolpyruvate + CO2 => Oxaloacetate. Orthophosphate + Oxaloacetate <=> H2O + Phosphoenolpyruvate + CO2 (R00345, EC 4.1.1.31). Catalysed by phosphoenolpyruvate carboxylase: HCG48_23325.
2. Oxaloacetate => (S)-Malate. (S)-Malate + NAD+ <=> Oxaloacetate + NADH + H+ (R00342, EC 1.1.1.37). Catalysed by malate dehydrogenase: mdh (HCG48_15565).

[Further reactions]
Oxaloacetate => Phosphoenolpyruvate. ATP + Oxaloacetate <=> ADP + Phosphoenolpyruvate + CO2 (R00341, EC 4.1.1.49). Catalysed by phosphoenolpyruvate carboxykinase (ATP): pckA (HCG48_12710).

[Modules complete in this genome]
CAM (Crassulacean acid metabolism), dark (M00168)
Reductive pentose phosphate cycle (Calvin cycle) (M00165)
